Target: Rapgef3
Organism: Mus musculus (translated from human by orthology)
Evidence: text mining, prediction, high-throughput screens or automatic expansion of pathway diagrams; not curated as such by hand
Identifier: Q8VCC8
Protein name: Rap guanine nucleotide exchange factor 3

Text-mined or predicted regulation:
Transcription factors without a cited paper, each regulates transcription of Rapgef3: Bhlhe22, Rara, Zeb1 [ReMap, DoRothEA confidence D]; Cebpb [ENCODE-distal]; Ctcf [HOCOMOCO, JASPAR, PAZAR, DoRothEA confidence C]; Egr1, Ets1, Hnf4a, Mitf, Stat1, Tfap2c, Znf263 [PAZAR, DoRothEA confidence D]; Esr1, Nr3c1 [ENCODE-proximal]; Foxa1 [ENCODE-proximal, PAZAR, DoRothEA confidence D]; Klf13 [JASPAR, ReMap, DoRothEA confidence C]; Zkscan1 [HOCOMOCO, ReMap, DoRothEA confidence C]